Cyanoamino acid metabolism - Acidianus brierleyi
KEGG pathway abri00460
Organism: Acidianus brierleyi (Prokaryotes > Archaea > Thermoproteota > Acidianus)
Genes are placed on KEGG's reference pathway by orthology. The organism may not use every step.
Only part of this genome's gene assignments is listed here.
Class: Metabolism > Metabolism of other amino acids

## Reactions
- Glycine <=> L-Serine. 5,10-Methylenetetrahydrofolate + Glycine + H2O <=> Tetrahydrofolate + L-Serine (R00945, EC 2.1.2.1). Catalysed by glycine hydroxymethyltransferase: DFR85_10230.
